(R)-pantothenate biosynthesis in Amycolatopsis endophytica

Class: Cofactor biosynthesis. Proteins placed by automatic annotation (unreviewed entries).

Sub-pathway: (R)-pantoate from 3-methyl-2-oxobutanoate
Step 1 of 2: 3-methyl-2-oxobutanoate hydroxymethyltransferase (EC 2.1.2.11). Genes: panB (HNR02_000690, A0A853AXK1)
  (6R)-5,10-methylene-5,6,7,8-tetrahydrofolate + 3-methyl-2-oxobutanoate + H2O = 2-dehydropantoate + (6S)-5,6,7,8-tetrahydrofolate [RHEA:11824]
Step 2 of 2: 2-dehydropantoate 2-reductase (EC 1.1.1.169). Genes: HNR02_004300 (A0A853B895)
  (R)-pantoate + NADP(+) = 2-dehydropantoate + NADPH + H(+) [RHEA:16233]

Sub-pathway: beta-alanine from L-aspartate
Step 1 of 1: aspartate 1-decarboxylase (EC 4.1.1.11). Genes: panD (HNR02_002357, A0A853B2J5), panD (HNR02_005905, A0A853BBY4)
  L-aspartate + H(+) = beta-alanine + CO2 [RHEA:19497]

Sub-pathway: (R)-pantothenate from (R)-pantoate and beta-alanine
Step 1 of 1: pantoate--beta-alanine ligase (AMP-forming) (EC 6.3.2.1). Genes: panC (HNR02_002356, A0A853B1P3)
  (R)-pantoate + beta-alanine + ATP = (R)-pantothenate + AMP + diphosphate + H(+) [RHEA:10912]
